A KEGG organism pathway
Organism: Sphingobacterium thalpophilum (Prokaryotes > Bacteria > Bacteroidota > Sphingobacterium)
The steps and any description are KEGG's general ones. This genome's genes are matched to them by orthology.

Reaction sequence 1
Step 1: 5-(2-Hydroxyethyl)-4-methylthiazole => 4-Methyl-5-(2-phosphooxyethyl)thiazole. ATP + 5-(2-Hydroxyethyl)-4-methylthiazole <=> ADP + 4-Methyl-5-(2-phosphooxyethyl)thiazole (R04448, EC 2.7.1.50). Catalysed by hydroxyethylthiazole kinase: thiM (NCTC11429_05126).
Step 2: New starting compound: 4-Amino-5-hydroxymethyl-2-methylpyrimidine => 4-Amino-2-methyl-5-(phosphooxymethyl)pyrimidine. ATP + 4-Amino-5-hydroxymethyl-2-methylpyrimidine <=> ADP + 4-Amino-2-methyl-5-(phosphooxymethyl)pyrimidine (R03471, EC 2.7.1.49). Catalysed by hydroxymethylpyrimidine/phosphomethylpyrimidine kinase: thiD (NCTC11429_05128).
Step 3: 4-Amino-2-methyl-5-(phosphooxymethyl)pyrimidine => 4-Amino-5-hydroxymethyl-2-methylpyrimidine diphosphate. ATP + 4-Amino-2-methyl-5-(phosphooxymethyl)pyrimidine <=> ADP + 4-Amino-5-hydroxymethyl-2-methylpyrimidine diphosphate (R04509, EC 2.7.4.7). Catalysed by hydroxymethylpyrimidine/phosphomethylpyrimidine kinase: thiD.
Step 4: 4-Amino-5-hydroxymethyl-2-methylpyrimidine diphosphate + 4-Methyl-5-(2-phosphooxyethyl)thiazole => Thiamin monophosphate. 4-Amino-5-hydroxymethyl-2-methylpyrimidine diphosphate + 4-Methyl-5-(2-phosphooxyethyl)thiazole <=> Diphosphate + Thiamin monophosphate (R03223, EC 2.5.1.3). Catalysed by thiamine-phosphate pyrophosphorylase: thiE_1 (NCTC11429_04808), thiE_2 (NCTC11429_04809), thiE_3 (NCTC11429_05127).

Reaction sequence 2 (genes listed for only part of it)
Step 1: Sulfur-carrier protein => Adenylyl-[sulfur-carrier protein]. Reaction R07459. No gene is listed for this step.
Step 2: Adenylyl-[sulfur-carrier protein] => Thiocarboxy-[sulfur-carrier protein]. Reaction R07461. No gene is listed for this step.
Step 3: New starting compound: L-Tyrosine => Iminoglycine. L-Tyrosine + S-Adenosyl-L-methionine + Reduced acceptor <=> Iminoglycine + 4-Cresol + 5'-Deoxyadenosine + L-Methionine + Acceptor (R10246, EC 4.1.99.19). Catalysed by 2-iminoacetate synthase: thiH (NCTC11429_04811).
Step 4: 1-Deoxy-D-xylulose 5-phosphate + Iminoglycine + Thiocarboxy-[sulfur-carrier protein] => 2-[(2R,5Z)-2-Carboxy-4-methylthiazol-5(2H)-ylidene]ethyl phosphate. 1-Deoxy-D-xylulose 5-phosphate + Iminoglycine + Thiocarboxy-[sulfur-carrier protein] <=> 2-[(2R,5Z)-2-Carboxy-4-methylthiazol-5(2H)-ylidene]ethyl phosphate + Sulfur-carrier protein + 2 H2O (R10247, EC 2.8.1.10). Catalysed by thiazole synthase: thiG (NCTC11429_04810).
Step 5: 2-[(2R,5Z)-2-Carboxy-4-methylthiazol-5(2H)-ylidene]ethyl phosphate => 2-(2-Carboxy-4-methylthiazol-5-yl)ethyl phosphate. Reaction R09977. No gene is listed for this step.
Step 6: New starting compound: Aminoimidazole ribotide => 4-Amino-2-methyl-5-(phosphooxymethyl)pyrimidine. Aminoimidazole ribotide + S-Adenosyl-L-methionine <=> 4-Amino-2-methyl-5-(phosphooxymethyl)pyrimidine + 5'-Deoxyadenosine + L-Methionine + Formate + CO (R03472, EC 4.1.99.17). Catalysed by phosphomethylpyrimidine synthase: thiC (NCTC11429_04807).
Step 7: 4-Amino-2-methyl-5-(phosphooxymethyl)pyrimidine => 4-Amino-5-hydroxymethyl-2-methylpyrimidine diphosphate. Reaction R04509 (thiD), as in step 3 of reaction sequence 1.
Step 8: 4-Amino-5-hydroxymethyl-2-methylpyrimidine diphosphate + 2-(2-Carboxy-4-methylthiazol-5-yl)ethyl phosphate => Thiamin monophosphate. 4-Amino-5-hydroxymethyl-2-methylpyrimidine diphosphate + 2-(2-Carboxy-4-methylthiazol-5-yl)ethyl phosphate <=> Thiamin monophosphate + Diphosphate + CO2 (R10712, EC 2.5.1.3). Catalysed by thiamine-phosphate pyrophosphorylase: thiE_1, thiE_2, thiE_3.
Step 9: Thiamin monophosphate => Thiamin diphosphate. ATP + Thiamin monophosphate <=> ADP + Thiamin diphosphate (R00617, EC 2.7.4.16). Catalysed by thiamine-monophosphate kinase: thiL (NCTC11429_01578).

Further reactions
Thiamin monophosphate => Thiamine. Thiamin monophosphate + H2O <=> Thiamine + Orthophosphate (R02135, EC 3.1.3.1, 3.1.3.100). Catalysed by alkaline phosphatase: phoA_1 (NCTC11429_00871), phoA_2 (NCTC11429_04112); ribosome biogenesis GTPase / thiamine phosphate phosphatase: rsgA_1 (NCTC11429_00211), rsgA_2 (NCTC11429_01672).
Thiamin diphosphate => Thiamin monophosphate. Thiamin diphosphate + H2O <=> Thiamin monophosphate + Orthophosphate (R00615, EC 3.6.1.-). Catalysed by ribosome biogenesis GTPase / thiamine phosphate phosphatase: rsgA_1, rsgA_2.
Thiamin diphosphate => Thiamin triphosphate. Thiamin diphosphate + ADP <=> Thiamin triphosphate + AMP (R11319, EC 2.7.4.3). Catalysed by adenylate kinase: adk (NCTC11429_05092).
Thiamine => 4-Amino-5-hydroxymethyl-2-methylpyrimidine + 5-(2-Hydroxyethyl)-4-methylthiazole. Thiamine + H2O <=> 4-Amino-5-hydroxymethyl-2-methylpyrimidine + 5-(2-Hydroxyethyl)-4-methylthiazole + H+ (R02133, EC 3.5.99.2). Catalysed by thiaminase (transcriptional activator TenA): tenA (NCTC11429_05129).
4-Amino-5-aminomethyl-2-methylpyrimidine => 4-Amino-5-hydroxymethyl-2-methylpyrimidine. 4-Amino-5-aminomethyl-2-methylpyrimidine + H2O <=> 4-Amino-5-hydroxymethyl-2-methylpyrimidine + Ammonia (R09993, EC 3.5.99.2). Catalysed by thiaminase (transcriptional activator TenA): tenA.
D-Glyceraldehyde 3-phosphate + Pyruvate => 1-Deoxy-D-xylulose 5-phosphate. Pyruvate + D-Glyceraldehyde 3-phosphate <=> 1-Deoxy-D-xylulose 5-phosphate + CO2 (R05636, EC 2.2.1.7). Catalysed by 1-deoxy-D-xylulose-5-phosphate synthase: dxs_1 (NCTC11429_01576).
[Enzyme]-cysteine + L-Cysteine => [Enzyme]-S-sulfanylcysteine. [Enzyme]-cysteine + L-Cysteine <=> [Enzyme]-S-sulfanylcysteine + L-Alanine (R07460, EC 2.8.1.7). Catalysed by cysteine desulfurase: nifS (NCTC11429_02717), iscS_1 (NCTC11429_03818), iscS_2 (NCTC11429_03971), iscS_3 (NCTC11429_05107).

This pathway is Thiamine metabolism - Sphingobacterium thalpophilum.
KEGG pathway stha00730
Class: Metabolism > Metabolism of cofactors and vitamins

Modules complete in this genome
Thiamine salvage pathway, HMP/HET => TMP (M00899)
